Fatty acid synthesis in Eggerthella lenta DSM 11863
Subsystem of AGORA2 Eggerthella lenta DSM 11863, a genome-scale metabolic model of Eggerthella lenta DSM 11863, version 2.01. It holds 96 reactions and 26 genes.

1. 3-oxoacyl-[acyl-carrier-protein] synthase (n-C10:0) (3OAS100), EC 2.3.1.41
   H+ + Malonyl-[acyl-carrier protein] + Octanoyl-ACP (n-C8:0ACP) → 3-Oxodecanoyl-[acyl-carrier protein] + acyl carrier protein + CO2  (cytosol)
   Genes: ((Eggerthella_lenta_DSM11863.CDS.1557 or Eggerthella_lenta_DSM11863.CDS.1557_CDS) and (Eggerthella_lenta_DSM11863.CDS.2418 or Eggerthella_lenta_DSM11863.CDS.2418_CDS)) or (Eggerthella_lenta_DSM11863.CDS.1596_CDS or Eggerthella_lenta_DSM11863.CDS.1596)
   MetaNetX MNXR81380

2. 3-oxoacyl-[acyl-carrier-protein] reductase (n-C10:0) (3OAR100), EC 1.1.1.100
   3-Oxodecanoyl-[acyl-carrier protein] + H+ + NADPH ⇌ (R)-3-Hydroxydecanoyl-[acyl-carrier protein] + NADP+  (cytosol)
   Genes: Eggerthella_lenta_DSM11863.CDS.1556 or Eggerthella_lenta_DSM11863.CDS.2334 or Eggerthella_lenta_DSM11863.CDS.2334_CDS or Eggerthella_lenta_DSM11863.CDS.12_CDS or Eggerthella_lenta_DSM11863.CDS.12 or Eggerthella_lenta_DSM11863.CDS.1556_CDS
   MetaNetX MNXR68183

3. 10-methyl-undecanoyl-ACPmalonyl-[acyl-carrier-protein] C-acyltransferase (decarboxylating) (3OAS10M11), EC 2.3.1.41
   10-methyl-undecanoyl-ACP + H+ + Malonyl-[acyl-carrier protein] → 12-methyl-3-oxo-tridecanoyl-ACP + acyl carrier protein + CO2  (cytosol)
   Genes: (Eggerthella_lenta_DSM11863.CDS.1557 or Eggerthella_lenta_DSM11863.CDS.1557_CDS) and (Eggerthella_lenta_DSM11863.CDS.2418 or Eggerthella_lenta_DSM11863.CDS.2418_CDS)
   MetaNetX MNXR47572

4. 12-methyl-3-oxo-tridecanoyl-ACPNADP+ oxidoreductase (3OAR12M13), EC 1.1.1.100
   12-methyl-3-oxo-tridecanoyl-ACP + H+ + NADPH ⇌ 12-methyl-3-hydroxy-tridecanoyl-ACP + NADP+  (cytosol)
   Genes: Eggerthella_lenta_DSM11863.CDS.1556 or Eggerthella_lenta_DSM11863.CDS.2334 or Eggerthella_lenta_DSM11863.CDS.2334_CDS or Eggerthella_lenta_DSM11863.CDS.12 or Eggerthella_lenta_DSM11863.CDS.12_CDS or Eggerthella_lenta_DSM11863.CDS.1556_CDS
   MetaNetX MNXR27700

5. 3-oxoacyl-[acyl-carrier-protein] synthase (n-C12:0) (3OAS120), EC 2.3.1.41
   Decanoyl-ACP (n-C10:0ACP) + H+ + Malonyl-[acyl-carrier protein] → 3-Oxododecanoyl-[acyl-carrier protein] + acyl carrier protein + CO2  (cytosol)
   Genes: ((Eggerthella_lenta_DSM11863.CDS.1557_CDS or Eggerthella_lenta_DSM11863.CDS.1557) and (Eggerthella_lenta_DSM11863.CDS.2418_CDS or Eggerthella_lenta_DSM11863.CDS.2418)) or (Eggerthella_lenta_DSM11863.CDS.1596 or Eggerthella_lenta_DSM11863.CDS.1596_CDS)
   MetaNetX MNXR81381

6. 3-oxoacyl-[acyl-carrier-protein] reductase (n-C12:0) (3OAR120), EC 1.1.1.100
   3-Oxododecanoyl-[acyl-carrier protein] + H+ + NADPH ⇌ (R)-3-Hydroxydodecanoyl-[acyl-carrier protein] + NADP+  (cytosol)
   Genes: Eggerthella_lenta_DSM11863.CDS.2334 or Eggerthella_lenta_DSM11863.CDS.2334_CDS or Eggerthella_lenta_DSM11863.CDS.1556 or Eggerthella_lenta_DSM11863.CDS.12_CDS or Eggerthella_lenta_DSM11863.CDS.12 or Eggerthella_lenta_DSM11863.CDS.1556_CDS
   MetaNetX MNXR68184

7. 12-methyl-tridecanoyl-ACPmalonyl-[acyl-carrier-protein] C-acyltransferase (decarboxylating) (3OAS12M13), EC 2.3.1.41
   12-methyl-tridecanoyl-ACP + H+ + Malonyl-[acyl-carrier protein] → 14-methyl-3-oxo-pentadecanoyl-ACP + acyl carrier protein + CO2  (cytosol)
   Genes: (Eggerthella_lenta_DSM11863.CDS.2418 or Eggerthella_lenta_DSM11863.CDS.2418_CDS) and (Eggerthella_lenta_DSM11863.CDS.1557_CDS or Eggerthella_lenta_DSM11863.CDS.1557)
   MetaNetX MNXR47573

8. 14-methyl-3-oxo-pentadecanoyl-ACPNADP+ oxidoreductase (3OAR14M15), EC 1.1.1.100
   14-methyl-3-oxo-pentadecanoyl-ACP + H+ + NADPH ⇌ 14-methyl-3-hydroxy-pentadecanoyl-ACP + NADP+  (cytosol)
   Genes: Eggerthella_lenta_DSM11863.CDS.2334_CDS or Eggerthella_lenta_DSM11863.CDS.2334 or Eggerthella_lenta_DSM11863.CDS.1556 or Eggerthella_lenta_DSM11863.CDS.1556_CDS or Eggerthella_lenta_DSM11863.CDS.12_CDS or Eggerthella_lenta_DSM11863.CDS.12
   MetaNetX MNXR27704

9. 3-oxoacyl-[acyl-carrier-protein] synthase (n-C14:0) (3OAS140), EC 2.3.1.41
   Dodecanoyl-ACP (n-C12:0ACP) + H+ + Malonyl-[acyl-carrier protein] → 3-Oxotetradecanoyl-[acyl-carrier protein] + acyl carrier protein + CO2  (cytosol)
   Genes: ((Eggerthella_lenta_DSM11863.CDS.1557_CDS or Eggerthella_lenta_DSM11863.CDS.1557) and (Eggerthella_lenta_DSM11863.CDS.2418_CDS or Eggerthella_lenta_DSM11863.CDS.2418)) or (Eggerthella_lenta_DSM11863.CDS.1596 or Eggerthella_lenta_DSM11863.CDS.1596_CDS)
   MetaNetX MNXR81382

10. 3-oxoacyl-[acyl-carrier-protein] reductase (n-C14:0) (3OAR140), EC 1.1.1.100
   3-Oxotetradecanoyl-[acyl-carrier protein] + H+ + NADPH ⇌ (R)-3-Hydroxytetradecanoyl-[acyl-carrier protein] + NADP+  (cytosol)
   Genes: Eggerthella_lenta_DSM11863.CDS.1556_CDS or Eggerthella_lenta_DSM11863.CDS.12_CDS or Eggerthella_lenta_DSM11863.CDS.12 or Eggerthella_lenta_DSM11863.CDS.2334_CDS or Eggerthella_lenta_DSM11863.CDS.2334 or Eggerthella_lenta_DSM11863.CDS.1556
   MetaNetX MNXR68185

11. 3-oxoacyl-[acyl-carrier-protein] synthase (n-C16:0) (3OAS160), EC 2.3.1.41
   H+ + Malonyl-[acyl-carrier protein] + Myristoyl-ACP (n-C14:0ACP) → 3-Oxohexadecanoyl-[acyl-carrier protein] + acyl carrier protein + CO2  (cytosol)
   Genes: ((Eggerthella_lenta_DSM11863.CDS.1557_CDS or Eggerthella_lenta_DSM11863.CDS.1557) and (Eggerthella_lenta_DSM11863.CDS.2418 or Eggerthella_lenta_DSM11863.CDS.2418_CDS)) or (Eggerthella_lenta_DSM11863.CDS.1596 or Eggerthella_lenta_DSM11863.CDS.1596_CDS)
   MetaNetX MNXR81383

12. 3-oxoacyl-[acyl-carrier-protein] reductase (n-C16:0) (3OAR160), EC 1.1.1.100
   3-Oxohexadecanoyl-[acyl-carrier protein] + H+ + NADPH ⇌ R-3-hydroxypalmitoyl-[acyl-carrier protein] + NADP+  (cytosol)
   Genes: Eggerthella_lenta_DSM11863.CDS.1556 or Eggerthella_lenta_DSM11863.CDS.2334 or Eggerthella_lenta_DSM11863.CDS.2334_CDS or Eggerthella_lenta_DSM11863.CDS.12 or Eggerthella_lenta_DSM11863.CDS.12_CDS or Eggerthella_lenta_DSM11863.CDS.1556_CDS
   MetaNetX MNXR68186

13. 3-oxoacyl-[acyl-carrier-protein] synthase (n-C18:0) (3OAS180), EC 2.3.1.41
   H+ + Malonyl-[acyl-carrier protein] + Palmitoyl-ACP (n-C16:0ACP) → 3-Oxooctadecanoyl-[acyl-carrier protein] + acyl carrier protein + CO2  (cytosol)
   Genes: (Eggerthella_lenta_DSM11863.CDS.1557 or Eggerthella_lenta_DSM11863.CDS.1557_CDS) and (Eggerthella_lenta_DSM11863.CDS.2418 or Eggerthella_lenta_DSM11863.CDS.2418_CDS)
   MetaNetX MNXR79893

14. 3-oxoacyl-[acyl-carrier-protein] reductase (n-C18:0) (3OAR180), EC 1.1.1.100
   3-Oxooctadecanoyl-[acyl-carrier protein] + H+ + NADPH ⇌ (R)-3-Hydroxyoctadecanoyl-[acyl-carrier protein] + NADP+  (cytosol)
   Genes: Eggerthella_lenta_DSM11863.CDS.12_CDS or Eggerthella_lenta_DSM11863.CDS.12 or Eggerthella_lenta_DSM11863.CDS.1556_CDS or Eggerthella_lenta_DSM11863.CDS.1556 or Eggerthella_lenta_DSM11863.CDS.2334 or Eggerthella_lenta_DSM11863.CDS.2334_CDS
   MetaNetX MNXR27735

15. 2-methylpropionyl-ACPmalonyl-[acyl-carrier-protein] C-acyltransferase (decarboxylating) (3OAS2M3), EC 2.3.1.41
   2-methylpropionyl-ACP,isobutyryl-ACP + H+ + Malonyl-[acyl-carrier protein] → 4-methyl-3-oxo-pentanoyl-ACP + acyl carrier protein + CO2  (cytosol)
   Genes: (Eggerthella_lenta_DSM11863.CDS.1557_CDS or Eggerthella_lenta_DSM11863.CDS.1557) and (Eggerthella_lenta_DSM11863.CDS.2418 or Eggerthella_lenta_DSM11863.CDS.2418_CDS)
   MetaNetX MNXR47568

16. 4-methyl-3-oxo-pentanoyl-ACPNADP+ oxidoreductase (3OAR4M5), EC 1.1.1.100
   4-methyl-3-oxo-pentanoyl-ACP + H+ + NADPH ⇌ 4-methyl-3-hydroxy-pentanoyl-ACP + NADP+  (cytosol)
   Genes: Eggerthella_lenta_DSM11863.CDS.1556 or Eggerthella_lenta_DSM11863.CDS.2334_CDS or Eggerthella_lenta_DSM11863.CDS.2334 or Eggerthella_lenta_DSM11863.CDS.1556_CDS or Eggerthella_lenta_DSM11863.CDS.12_CDS or Eggerthella_lenta_DSM11863.CDS.12
   MetaNetX MNXR27684

17. 3-methylbutanoyl-ACPmalonyl-[acyl-carrier-protein] C-acyltransferase (decarboxylating) (3OAS3M4), EC 2.3.1.41
   3-methylbutanoyl-ACP,isovaleryl-ACP + H+ + Malonyl-[acyl-carrier protein] → 5-methyl-3-oxo-hexanoyl-ACP + acyl carrier protein + CO2  (cytosol)
   Genes: (Eggerthella_lenta_DSM11863.CDS.2418_CDS or Eggerthella_lenta_DSM11863.CDS.2418) and (Eggerthella_lenta_DSM11863.CDS.1557_CDS or Eggerthella_lenta_DSM11863.CDS.1557)
   MetaNetX MNXR47561

18. 5-methyl-3-oxo-hexanoyl-ACPNADP+ oxidoreductase (3OAR5M6), EC 1.1.1.100
   5-methyl-3-oxo-hexanoyl-ACP + H+ + NADPH ⇌ 5-methyl-3-hydroxy-hexanoyl-ACP + NADP+  (cytosol)
   Genes: Eggerthella_lenta_DSM11863.CDS.2334 or Eggerthella_lenta_DSM11863.CDS.2334_CDS or Eggerthella_lenta_DSM11863.CDS.1556 or Eggerthella_lenta_DSM11863.CDS.12_CDS or Eggerthella_lenta_DSM11863.CDS.12 or Eggerthella_lenta_DSM11863.CDS.1556_CDS
   MetaNetX MNXR27659

19. 5-methyl-3-hydroxy-hexanoyl-ACP hydro-lyase (3HAD5M6), EC 4.2.1.59
   5-methyl-3-hydroxy-hexanoyl-ACP → 5-methyl-trans-hex-2-enoyl-ACP + H2O  (cytosol)
   MetaNetX MNXR27660

20. 5-methyl-trans-hex-2-enoyl-ACPNAD+ oxidoreductase (A-specific) (EAR5M6x), EC 1.3.1.9
   5-methyl-trans-hex-2-enoyl-ACP + H+ + NADH → 5-methyl-hexanoyl-ACP + NAD+  (cytosol)
   MetaNetX MNXR27713

21. 5-methyl-hexanoyl-ACPmalonyl-[acyl-carrier-protein] C-acyltransferase (decarboxylating) (3OAS5M6), EC 2.3.1.41
   5-methyl-hexanoyl-ACP + H+ + Malonyl-[acyl-carrier protein] → 7-methyl-3-oxo-octanoyl-ACP + acyl carrier protein + CO2  (cytosol)
   Genes: (Eggerthella_lenta_DSM11863.CDS.1557 or Eggerthella_lenta_DSM11863.CDS.1557_CDS) and (Eggerthella_lenta_DSM11863.CDS.2418_CDS or Eggerthella_lenta_DSM11863.CDS.2418)
   MetaNetX MNXR47562

22. 7-methyl-3-oxo-octanoyl-ACPNADP+ oxidoreductase (3OAR7M8), EC 1.1.1.100
   7-methyl-3-oxo-octanoyl-ACP + H+ + NADPH ⇌ 7-methyl-3-hydroxy-octanoyl-ACP + NADP+  (cytosol)
   Genes: Eggerthella_lenta_DSM11863.CDS.2334_CDS or Eggerthella_lenta_DSM11863.CDS.2334 or Eggerthella_lenta_DSM11863.CDS.1556 or Eggerthella_lenta_DSM11863.CDS.1556_CDS or Eggerthella_lenta_DSM11863.CDS.12_CDS or Eggerthella_lenta_DSM11863.CDS.12
   MetaNetX MNXR27663

23. 7-methyl-3-hydroxy-octanoyl-ACP hydro-lyase (3HAD7M8), EC 4.2.1.59
   7-methyl-3-hydroxy-octanoyl-ACP → 7-methyl-trans-oct-2-enoyl-ACP + H2O  (cytosol)
   MetaNetX MNXR27664

24. 7-methyl-trans-oct-2-enoyl-ACPNAD+ oxidoreductase (A-specific) (EAR7M8x), EC 1.3.1.9
   7-methyl-trans-oct-2-enoyl-ACP + H+ + NADH → 7-methyl-octanoyl-ACP + NAD+  (cytosol)
   MetaNetX MNXR27714

25. 7-methyl-octanoyl-ACPmalonyl-[acyl-carrier-protein] C-acyltransferase (decarboxylating) (3OAS7M8), EC 2.3.1.41
   7-methyl-octanoyl-ACP + H+ + Malonyl-[acyl-carrier protein] → 9-methyl-3-oxo-decanoyl-ACP + acyl carrier protein + CO2  (cytosol)
   Genes: (Eggerthella_lenta_DSM11863.CDS.1557_CDS or Eggerthella_lenta_DSM11863.CDS.1557) and (Eggerthella_lenta_DSM11863.CDS.2418 or Eggerthella_lenta_DSM11863.CDS.2418_CDS)
   MetaNetX MNXR47563

26. 9-methyl-3-oxo-decanoyl-ACPNADP+ oxidoreductase (3OAR9M10), EC 1.1.1.100
   9-methyl-3-oxo-decanoyl-ACP + H+ + NADPH ⇌ 9-methyl-3-hydroxy-decanoyl-ACP + NADP+  (cytosol)
   Genes: Eggerthella_lenta_DSM11863.CDS.12 or Eggerthella_lenta_DSM11863.CDS.12_CDS or Eggerthella_lenta_DSM11863.CDS.1556_CDS or Eggerthella_lenta_DSM11863.CDS.1556 or Eggerthella_lenta_DSM11863.CDS.2334 or Eggerthella_lenta_DSM11863.CDS.2334_CDS
   MetaNetX MNXR27667

27. 9-methyl-3-hydroxy-decanoyl-ACP hydro-lyase (3HAD9M10), EC 4.2.1.59
   9-methyl-3-hydroxy-decanoyl-ACP → 9-methyl-trans-dec-2-enoyl-ACP + H2O  (cytosol)
   MetaNetX MNXR27668

28. 9-methyl-trans-dec-2-enoyl-ACPNAD+ oxidoreductase (A-specific) (EAR9M10x), EC 1.3.1.9
   9-methyl-trans-dec-2-enoyl-ACP + H+ + NADH → 9-methyl-decanoyl-ACP + NAD+  (cytosol)
   MetaNetX MNXR27715

29. 9-methyl-decanoyl-ACPmalonyl-[acyl-carrier-protein] C-acyltransferase (decarboxylating) (3OAS9M10), EC 2.3.1.41
   9-methyl-decanoyl-ACP + H+ + Malonyl-[acyl-carrier protein] → 11-methyl-3-oxo-dodecanoyl-ACP + acyl carrier protein + CO2  (cytosol)
   Genes: (Eggerthella_lenta_DSM11863.CDS.2418_CDS or Eggerthella_lenta_DSM11863.CDS.2418) and (Eggerthella_lenta_DSM11863.CDS.1557 or Eggerthella_lenta_DSM11863.CDS.1557_CDS)
   MetaNetX MNXR47564

30. 11-methyl-3-oxo-dodecanoyl-ACPNADP+ oxidoreductase (3OAR11M12), EC 1.1.1.100
   11-methyl-3-oxo-dodecanoyl-ACP + H+ + NADPH ⇌ 11-methyl-3-hydroxy-dodecanoyl-ACP + NADP+  (cytosol)
   Genes: Eggerthella_lenta_DSM11863.CDS.1556 or Eggerthella_lenta_DSM11863.CDS.2334 or Eggerthella_lenta_DSM11863.CDS.2334_CDS or Eggerthella_lenta_DSM11863.CDS.12 or Eggerthella_lenta_DSM11863.CDS.12_CDS or Eggerthella_lenta_DSM11863.CDS.1556_CDS
   MetaNetX MNXR27671

31. 11-methyl-3-hydroxy-dodecanoyl-ACP hydro-lyase (3HAD11M12), EC 4.2.1.59
   11-methyl-3-hydroxy-dodecanoyl-ACP → 11-methyl-trans-dodec-2-enoyl-ACP + H2O  (cytosol)
   MetaNetX MNXR27672

32. 11-methyl-trans-dodec-2-enoyl-ACPNAD+ oxidoreductase (A-specific) (EAR11M12x), EC 1.3.1.9
   11-methyl-trans-dodec-2-enoyl-ACP + H+ + NADH → 11-methyl-dodecanoyl-ACP + NAD+  (cytosol)
   MetaNetX MNXR27716

33. 11-methyl-dodecanoyl-ACPmalonyl-[acyl-carrier-protein] C-acyltransferase (decarboxylating) (3OAS11M12), EC 2.3.1.41
   11-methyl-dodecanoyl-ACP + H+ + Malonyl-[acyl-carrier protein] → 13-methyl-3-oxo-tetra-decanoyl-ACP + acyl carrier protein + CO2  (cytosol)
   Genes: (Eggerthella_lenta_DSM11863.CDS.2418 or Eggerthella_lenta_DSM11863.CDS.2418_CDS) and (Eggerthella_lenta_DSM11863.CDS.1557 or Eggerthella_lenta_DSM11863.CDS.1557_CDS)
   MetaNetX MNXR47565

34. 13-methyl-3-oxo-tetra-decanoyl-ACPNADP+ oxidoreductase (3OAR13M14), EC 1.1.1.100
   13-methyl-3-oxo-tetra-decanoyl-ACP + H+ + NADPH ⇌ 13-methyl-3-hydroxy-tetra-decanoyl-ACP + NADP+  (cytosol)
   Genes: Eggerthella_lenta_DSM11863.CDS.2334_CDS or Eggerthella_lenta_DSM11863.CDS.2334 or Eggerthella_lenta_DSM11863.CDS.1556 or Eggerthella_lenta_DSM11863.CDS.1556_CDS or Eggerthella_lenta_DSM11863.CDS.12 or Eggerthella_lenta_DSM11863.CDS.12_CDS
   MetaNetX MNXR27675

35. 13-methyl-3-hydroxy-tetra-decanoyl-ACP hydro-lyase (3HAD13M14), EC 4.2.1.59
   13-methyl-3-hydroxy-tetra-decanoyl-ACP → 13-methyl-trans-tetra-dec-2-enoyl-ACP + H2O  (cytosol)
   MetaNetX MNXR27676

36. 13-methyl-trans-tetra-dec-2-enoyl-ACPNAD+ oxidoreductase (A-specific) (EAR13M14x), EC 1.3.1.9
   13-methyl-trans-tetra-dec-2-enoyl-ACP + H+ + NADH → 13-methyl-tetra-decanoyl-ACP + NAD+  (cytosol)
   MetaNetX MNXR27717

37. 13-methyl-tetra-decanoyl-ACPmalonyl-[acyl-carrier-protein] C-acyltransferase (decarboxylating) (3OAS13M14), EC 2.3.1.41
   13-methyl-tetra-decanoyl-ACP + H+ + Malonyl-[acyl-carrier protein] → 15-methyl-3-oxo-hexa-decanoyl-ACP + acyl carrier protein + CO2  (cytosol)
   Genes: (Eggerthella_lenta_DSM11863.CDS.2418_CDS or Eggerthella_lenta_DSM11863.CDS.2418) and (Eggerthella_lenta_DSM11863.CDS.1557_CDS or Eggerthella_lenta_DSM11863.CDS.1557)
   MetaNetX MNXR47566

38. 15-methyl-3-oxo-hexa-decanoyl-ACPNADP+ oxidoreductase (3OAR15M16), EC 1.1.1.100
   15-methyl-3-oxo-hexa-decanoyl-ACP + H+ + NADPH ⇌ 15-methyl-3-hydroxy-hexa-decanoyl-ACP + NADP+  (cytosol)
   Genes: Eggerthella_lenta_DSM11863.CDS.12 or Eggerthella_lenta_DSM11863.CDS.12_CDS or Eggerthella_lenta_DSM11863.CDS.1556_CDS or Eggerthella_lenta_DSM11863.CDS.1556 or Eggerthella_lenta_DSM11863.CDS.2334 or Eggerthella_lenta_DSM11863.CDS.2334_CDS
   MetaNetX MNXR27679

39. 15-methyl-3-hydroxy-hexa-decanoyl-ACP hydro-lyase (3HAD15M16), EC 4.2.1.59
   15-methyl-3-hydroxy-hexa-decanoyl-ACP → 15-methyl-trans-hexa-dec-2-enoyl-ACP + H2O  (cytosol)
   MetaNetX MNXR27680

40. 15-methyl-trans-hexa-dec-2-enoyl-ACPNAD+ oxidoreductase (A-specific) (EAR15M16x), EC 1.3.1.9
   15-methyl-trans-hexa-dec-2-enoyl-ACP + H+ + NADH → 15-methyl-hexa-decanoyl-ACP + NAD+  (cytosol)
   MetaNetX MNXR27718

41. 4-methyl-3-oxo-hexanoyl-ACPmalonyl-[acyl-carrier-protein] C-acyltransferase (decarboxylating) (3OAS4M3O6), EC 2.3.1.41
   2-methylbutanoyl-ACP,2-methylbutyryl-ACP + H+ + Malonyl-[acyl-carrier protein] → 4-methyl-3-oxo-hexanoyl-ACP + acyl carrier protein + CO2  (cytosol)
   Genes: (Eggerthella_lenta_DSM11863.CDS.2418_CDS or Eggerthella_lenta_DSM11863.CDS.2418) and (Eggerthella_lenta_DSM11863.CDS.1557 or Eggerthella_lenta_DSM11863.CDS.1557_CDS)
   MetaNetX MNXR47554

42. 4-methyl-3-oxo-hexanoyl-ACPNADP+ oxidoreductase (3OAR4M6), EC 1.1.1.100
   4-methyl-3-oxo-hexanoyl-ACP + H+ + NADPH ⇌ 4-methyl-3-hydroxy-hexanoyl-ACP + NADP+  (cytosol)
   Genes: Eggerthella_lenta_DSM11863.CDS.12 or Eggerthella_lenta_DSM11863.CDS.12_CDS or Eggerthella_lenta_DSM11863.CDS.1556_CDS or Eggerthella_lenta_DSM11863.CDS.1556 or Eggerthella_lenta_DSM11863.CDS.2334 or Eggerthella_lenta_DSM11863.CDS.2334_CDS
   MetaNetX MNXR27634

43. 4-methyl-3-hydroxy-hexanoyl-ACP hydro-lyase (3HAD4M6), EC 4.2.1.59
   4-methyl-3-hydroxy-hexanoyl-ACP → 4-methyl-trans-hex-2-enoyl-ACP + H2O  (cytosol)
   MetaNetX MNXR27635

44. 4-methyl-trans-hex-2-enoyl-ACPNAD+ oxidoreductase (A-specific) (EAR4M6x), EC 1.3.1.9
   4-methyl-trans-hex-2-enoyl-ACP + H+ + NADH → 4-methyl-hexanoyl-ACP + NAD+  (cytosol)
   MetaNetX MNXR27707

45. 4-methyl-hexanoyl-ACPmalonyl-[acyl-carrier-protein] C-acyltransferase (decarboxylating) (3OAS4M6), EC 2.3.1.41
   4-methyl-hexanoyl-ACP + H+ + Malonyl-[acyl-carrier protein] → 6-methyl-3-oxo-octanoyl-ACP + acyl carrier protein + CO2  (cytosol)
   Genes: (Eggerthella_lenta_DSM11863.CDS.1557_CDS or Eggerthella_lenta_DSM11863.CDS.1557) and (Eggerthella_lenta_DSM11863.CDS.2418 or Eggerthella_lenta_DSM11863.CDS.2418_CDS)
   MetaNetX MNXR47555

46. 6-methyl-3-oxo-octanoyl-ACPNADP+ oxidoreductase (3OAR6M8), EC 1.1.1.100
   6-methyl-3-oxo-octanoyl-ACP + H+ + NADPH ⇌ 6-methyl-3-hydroxy-octanoyl-ACP + NADP+  (cytosol)
   Genes: Eggerthella_lenta_DSM11863.CDS.12 or Eggerthella_lenta_DSM11863.CDS.12_CDS or Eggerthella_lenta_DSM11863.CDS.1556_CDS or Eggerthella_lenta_DSM11863.CDS.1556 or Eggerthella_lenta_DSM11863.CDS.2334 or Eggerthella_lenta_DSM11863.CDS.2334_CDS
   MetaNetX MNXR27638

47. 6-methyl-3-hydroxy-octanoyl-ACP hydro-lyase (3HAD6M8), EC 4.2.1.59
   6-methyl-3-hydroxy-octanoyl-ACP → 6-methyl-trans-oct-2-enoyl-ACP + H2O  (cytosol)
   MetaNetX MNXR27639

48. 6-methyl-trans-oct-2-enoyl-ACPNAD+ oxidoreductase (A-specific) (EAR6M8x), EC 1.3.1.9
   6-methyl-trans-oct-2-enoyl-ACP + H+ + NADH → 6-methyl-octanoyl-ACP + NAD+  (cytosol)
   MetaNetX MNXR27708

49. 6-methyl-octanoyl-ACPmalonyl-[acyl-carrier-protein] C-acyltransferase (decarboxylating) (3OAS6M8), EC 2.3.1.41
   6-methyl-octanoyl-ACP + H+ + Malonyl-[acyl-carrier protein] → 8-methyl-3-oxo-decanoyl-ACP + acyl carrier protein + CO2  (cytosol)
   Genes: (Eggerthella_lenta_DSM11863.CDS.2418_CDS or Eggerthella_lenta_DSM11863.CDS.2418) and (Eggerthella_lenta_DSM11863.CDS.1557_CDS or Eggerthella_lenta_DSM11863.CDS.1557)
   MetaNetX MNXR47556

50. 8-methyl-3-oxo-decanoyl-ACPNADP+ oxidoreductase (3OAR8M10), EC 1.1.1.100
   8-methyl-3-oxo-decanoyl-ACP + H+ + NADPH ⇌ 8-methyl-3-hydroxy-decanoyl-ACP + NADP+  (cytosol)
   Genes: Eggerthella_lenta_DSM11863.CDS.1556 or Eggerthella_lenta_DSM11863.CDS.2334_CDS or Eggerthella_lenta_DSM11863.CDS.2334 or Eggerthella_lenta_DSM11863.CDS.1556_CDS or Eggerthella_lenta_DSM11863.CDS.12_CDS or Eggerthella_lenta_DSM11863.CDS.12
   MetaNetX MNXR27642

51. 8-methyl-3-hydroxy-decanoyl-ACP hydro-lyase (3HAD8M10), EC 4.2.1.59
   8-methyl-3-hydroxy-decanoyl-ACP → 8-methyl-trans-dec-2-enoyl-ACP + H2O  (cytosol)
   MetaNetX MNXR27643

52. 8-methyl-trans-dec-2-enoyl-ACPNAD+ oxidoreductase (A-specific) (EAR8M10x), EC 1.3.1.9
   8-methyl-trans-dec-2-enoyl-ACP + H+ + NADH → 8-methyl-decanoyl-ACP + NAD+  (cytosol)
   MetaNetX MNXR27709

53. 8-methyl-decanoyl-ACPmalonyl-[acyl-carrier-protein] C-acyltransferase (decarboxylating) (3OAS8M10), EC 2.3.1.41
   8-methyl-decanoyl-ACP + H+ + Malonyl-[acyl-carrier protein] → 10-methyl-3-oxo-dodecanoyl-ACP + acyl carrier protein + CO2  (cytosol)
   Genes: (Eggerthella_lenta_DSM11863.CDS.2418 or Eggerthella_lenta_DSM11863.CDS.2418_CDS) and (Eggerthella_lenta_DSM11863.CDS.1557 or Eggerthella_lenta_DSM11863.CDS.1557_CDS)
   MetaNetX MNXR47557

54. 10-methyl-3-oxo-dodecanoyl-ACPNADP+ oxidoreductase (3OAR10M12), EC 1.1.1.100
   10-methyl-3-oxo-dodecanoyl-ACP + H+ + NADPH ⇌ 10-methyl-3-hydroxy-dodecanoyl-ACP + NADP+  (cytosol)
   Genes: Eggerthella_lenta_DSM11863.CDS.1556 or Eggerthella_lenta_DSM11863.CDS.2334 or Eggerthella_lenta_DSM11863.CDS.2334_CDS or Eggerthella_lenta_DSM11863.CDS.12_CDS or Eggerthella_lenta_DSM11863.CDS.12 or Eggerthella_lenta_DSM11863.CDS.1556_CDS
   MetaNetX MNXR27646

55. 10-methyl-3-hydroxy-dodecanoyl-ACP hydro-lyase (3HAD10M12), EC 4.2.1.59
   10-methyl-3-hydroxy-dodecanoyl-ACP → 10-methyl-trans-dodec-2-enoyl-ACP + H2O  (cytosol)
   MetaNetX MNXR27647

56. 10-methyl-trans-dodec-2-enoyl-ACPNAD+ oxidoreductase (A-specific) (EAR10M12x), EC 1.3.1.9
   10-methyl-trans-dodec-2-enoyl-ACP + H+ + NADH → 10-methyl-dodecanoyl-ACP + NAD+  (cytosol)
   MetaNetX MNXR27710

57. 10-methyl-dodecanoyl-ACPmalonyl-[acyl-carrier-protein] C-acyltransferase (decarboxylating) (3OAS10M12), EC 2.3.1.41
   10-methyl-dodecanoyl-ACP + H+ + Malonyl-[acyl-carrier protein] → 12-methyl-3-oxo-tetra-decanoyl-ACP + acyl carrier protein + CO2  (cytosol)
   Genes: (Eggerthella_lenta_DSM11863.CDS.2418 or Eggerthella_lenta_DSM11863.CDS.2418_CDS) and (Eggerthella_lenta_DSM11863.CDS.1557_CDS or Eggerthella_lenta_DSM11863.CDS.1557)
   MetaNetX MNXR47558

58. 12-methyl-3-oxo-tetra-decanoyl-ACPNADP+ oxidoreductase (3OAR12M14), EC 1.1.1.100
   12-methyl-3-oxo-tetra-decanoyl-ACP + H+ + NADPH ⇌ 12-methyl-3-hydroxy-tetra-decanoyl-ACP + NADP+  (cytosol)
   Genes: Eggerthella_lenta_DSM11863.CDS.2334 or Eggerthella_lenta_DSM11863.CDS.2334_CDS or Eggerthella_lenta_DSM11863.CDS.1556 or Eggerthella_lenta_DSM11863.CDS.12 or Eggerthella_lenta_DSM11863.CDS.12_CDS or Eggerthella_lenta_DSM11863.CDS.1556_CDS
   MetaNetX MNXR27650

59. 12-methyl-3-hydroxy-tetra-decanoyl-ACP hydro-lyase (3HAD12M14), EC 4.2.1.59
   12-methyl-3-hydroxy-tetra-decanoyl-ACP → 12-methyl-trans-tetra-dec-2-enoyl-ACP + H2O  (cytosol)
   MetaNetX MNXR27651

60. 12-methyl-trans-tetra-dec-2-enoyl-ACPNAD+ oxidoreductase (A-specific) (EAR12M14x), EC 1.3.1.9
   12-methyl-trans-tetra-dec-2-enoyl-ACP + H+ + NADH → 12-methyl-tetra-decanoyl-ACP + NAD+  (cytosol)
   MetaNetX MNXR27711

61. 12-methyl-tetra-decanoyl-ACPmalonyl-[acyl-carrier-protein] C-acyltransferase (decarboxylating) (3OAS12M14), EC 2.3.1.41
   12-methyl-tetra-decanoyl-ACP + H+ + Malonyl-[acyl-carrier protein] → 14-methyl-3-oxo-hexa-decanoyl-ACP + acyl carrier protein + CO2  (cytosol)
   Genes: (Eggerthella_lenta_DSM11863.CDS.1557_CDS or Eggerthella_lenta_DSM11863.CDS.1557) and (Eggerthella_lenta_DSM11863.CDS.2418_CDS or Eggerthella_lenta_DSM11863.CDS.2418)
   MetaNetX MNXR47559

62. 14-methyl-3-oxo-hexa-decanoyl-ACPNADP+ oxidoreductase (3OAR14M16), EC 1.1.1.100
   14-methyl-3-oxo-hexa-decanoyl-ACP + H+ + NADPH ⇌ 14-methyl-3-hydroxy-hexa-decanoyl-ACP + NADP+  (cytosol)
   Genes: Eggerthella_lenta_DSM11863.CDS.1556 or Eggerthella_lenta_DSM11863.CDS.2334_CDS or Eggerthella_lenta_DSM11863.CDS.2334 or Eggerthella_lenta_DSM11863.CDS.1556_CDS or Eggerthella_lenta_DSM11863.CDS.12 or Eggerthella_lenta_DSM11863.CDS.12_CDS
   MetaNetX MNXR27654

63. 14-methyl-3-hydroxy-hexa-decanoyl-ACP hydro-lyase (3HAD14M16), EC 4.2.1.59
   14-methyl-3-hydroxy-hexa-decanoyl-ACP → 14-methyl-trans-hexa-dec-2-enoyl-ACP + H2O  (cytosol)
   MetaNetX MNXR27655

64. 14-methyl-trans-hexa-dec-2-enoyl-ACPNAD+ oxidoreductase (A-specific) (EAR14M16x), EC 1.3.1.9
   14-methyl-trans-hexa-dec-2-enoyl-ACP + H+ + NADH → 14-methyl-hexa-decanoyl-ACP + NAD+  (cytosol)
   MetaNetX MNXR27712

65. 4-methyl-pentanoyl-ACPmalonyl-[acyl-carrier-protein] C-acyltransferase (decarboxylating) (3OAS4M5), EC 2.3.1.41
   4-methyl-pentanoyl-ACP + H+ + Malonyl-[acyl-carrier protein] → 6-methyl-3-oxo-heptanoyl-ACP + acyl carrier protein + CO2  (cytosol)
   Genes: (Eggerthella_lenta_DSM11863.CDS.2418 or Eggerthella_lenta_DSM11863.CDS.2418_CDS) and (Eggerthella_lenta_DSM11863.CDS.1557_CDS or Eggerthella_lenta_DSM11863.CDS.1557)
   MetaNetX MNXR47569

66. 6-methyl-3-oxo-heptanoyl-ACPNADP+ oxidoreductase (3OAR6M7), EC 1.1.1.100
   6-methyl-3-oxo-heptanoyl-ACP + H+ + NADPH ⇌ 6-methyl-3-hydroxy-heptanoyl-ACP + NADP+  (cytosol)
   Genes: Eggerthella_lenta_DSM11863.CDS.1556 or Eggerthella_lenta_DSM11863.CDS.2334_CDS or Eggerthella_lenta_DSM11863.CDS.2334 or Eggerthella_lenta_DSM11863.CDS.1556_CDS or Eggerthella_lenta_DSM11863.CDS.12_CDS or Eggerthella_lenta_DSM11863.CDS.12
   MetaNetX MNXR27688

67. 3-oxoacyl-[acyl-carrier-protein] synthase (n-C6:0) (3OAS60), EC 2.3.1.41
   Butyryl-ACP (n-C4:0ACP) + H+ + Malonyl-[acyl-carrier protein] → 3-Oxohexanoyl-[acyl-carrier protein] + acyl carrier protein + CO2  (cytosol)
   Genes: ((Eggerthella_lenta_DSM11863.CDS.1557_CDS or Eggerthella_lenta_DSM11863.CDS.1557) and (Eggerthella_lenta_DSM11863.CDS.2418_CDS or Eggerthella_lenta_DSM11863.CDS.2418)) or (Eggerthella_lenta_DSM11863.CDS.1596 or Eggerthella_lenta_DSM11863.CDS.1596_CDS)
   MetaNetX MNXR81385

68. 3-oxoacyl-[acyl-carrier-protein] reductase (n-C6:0) (3OAR60), EC 1.1.1.100
   3-Oxohexanoyl-[acyl-carrier protein] + H+ + NADPH ⇌ (R)-3-Hydroxyhexanoyl-[acyl-carrier protein] + NADP+  (cytosol)
   Genes: Eggerthella_lenta_DSM11863.CDS.1556_CDS or Eggerthella_lenta_DSM11863.CDS.12 or Eggerthella_lenta_DSM11863.CDS.12_CDS or Eggerthella_lenta_DSM11863.CDS.2334_CDS or Eggerthella_lenta_DSM11863.CDS.2334 or Eggerthella_lenta_DSM11863.CDS.1556
   MetaNetX MNXR68190

69. 6-methyl-heptanoyl-ACPmalonyl-[acyl-carrier-protein] C-acyltransferase (decarboxylating) (3OAS6M7), EC 2.3.1.41
   6-methyl-heptanoyl-ACP + H+ + Malonyl-[acyl-carrier protein] → 8-methyl-3-oxo-nonanoyl-ACP + acyl carrier protein + CO2  (cytosol)
   Genes: (Eggerthella_lenta_DSM11863.CDS.1557_CDS or Eggerthella_lenta_DSM11863.CDS.1557) and (Eggerthella_lenta_DSM11863.CDS.2418_CDS or Eggerthella_lenta_DSM11863.CDS.2418)
   MetaNetX MNXR47570

70. 8-methyl-3-oxo-nonanoyl-ACPNADP+ oxidoreductase (3OAR8M9), EC 1.1.1.100
   8-methyl-3-oxo-nonanoyl-ACP + H+ + NADPH ⇌ 8-methyl-3-hydroxy-nonanoyl-ACP + NADP+  (cytosol)
   Genes: Eggerthella_lenta_DSM11863.CDS.12_CDS or Eggerthella_lenta_DSM11863.CDS.12 or Eggerthella_lenta_DSM11863.CDS.1556_CDS or Eggerthella_lenta_DSM11863.CDS.1556 or Eggerthella_lenta_DSM11863.CDS.2334 or Eggerthella_lenta_DSM11863.CDS.2334_CDS
   MetaNetX MNXR27692

71. 3-oxoacyl-[acyl-carrier-protein] synthase (n-C8:0) (3OAS80), EC 2.3.1.41
   H+ + Hexanoyl-ACP (n-C6:0ACP) + Malonyl-[acyl-carrier protein] → 3-Oxooctanoyl-[acyl-carrier protein] + acyl carrier protein + CO2  (cytosol)
   Genes: ((Eggerthella_lenta_DSM11863.CDS.1557_CDS or Eggerthella_lenta_DSM11863.CDS.1557) and (Eggerthella_lenta_DSM11863.CDS.2418 or Eggerthella_lenta_DSM11863.CDS.2418_CDS)) or (Eggerthella_lenta_DSM11863.CDS.1596 or Eggerthella_lenta_DSM11863.CDS.1596_CDS)
   MetaNetX MNXR81386

72. 3-oxoacyl-[acyl-carrier-protein] reductase (n-C8:0) (3OAR80), EC 1.1.1.100
   3-Oxooctanoyl-[acyl-carrier protein] + H+ + NADPH ⇌ (R)-3-Hydroxyoctanoyl-[acyl-carrier protein] + NADP+  (cytosol)
   Genes: Eggerthella_lenta_DSM11863.CDS.1556 or Eggerthella_lenta_DSM11863.CDS.2334 or Eggerthella_lenta_DSM11863.CDS.2334_CDS or Eggerthella_lenta_DSM11863.CDS.12_CDS or Eggerthella_lenta_DSM11863.CDS.12 or Eggerthella_lenta_DSM11863.CDS.1556_CDS
   MetaNetX MNXR68191

73. 8-methyl-nonanoyl-ACPmalonyl-[acyl-carrier-protein] C-acyltransferase (decarboxylating) (3OAS8M9), EC 2.3.1.41
   8-methyl-nonanoyl-ACP + H+ + Malonyl-[acyl-carrier protein] → 10-methyl-3-oxo-undecanoyl-ACP + acyl carrier protein + CO2  (cytosol)
   Genes: (Eggerthella_lenta_DSM11863.CDS.1557_CDS or Eggerthella_lenta_DSM11863.CDS.1557) and (Eggerthella_lenta_DSM11863.CDS.2418 or Eggerthella_lenta_DSM11863.CDS.2418_CDS)
   MetaNetX MNXR47571

74. 10-methyl-3-oxo-undecanoyl-ACPNADP+ oxidoreductase (3OAR10M11), EC 1.1.1.100
   10-methyl-3-oxo-undecanoyl-ACP + H+ + NADPH ⇌ 10-methyl-3-hydroxy-undecanoyl-ACP + NADP+  (cytosol)
   Genes: Eggerthella_lenta_DSM11863.CDS.1556 or Eggerthella_lenta_DSM11863.CDS.2334 or Eggerthella_lenta_DSM11863.CDS.2334_CDS or Eggerthella_lenta_DSM11863.CDS.12 or Eggerthella_lenta_DSM11863.CDS.12_CDS or Eggerthella_lenta_DSM11863.CDS.1556_CDS
   MetaNetX MNXR27696

75. 3-hydroxyacyl-CoA dehydratase (3-hydroxybutanoyl-CoA) (ECOAH1), EC 4.2.1.17
   (S)-3-hydroxybutanoyl-CoA(4-) ⇌ crotonoyl-CoA(4-) + H2O  (cytosol)
   Genes: Eggerthella_lenta_DSM11863.CDS.2410_CDS or Eggerthella_lenta_DSM11863.CDS.2410 or Eggerthella_lenta_DSM11863.CDS.1755 or Eggerthella_lenta_DSM11863.CDS.1755_CDS
   MetaNetX MNXR1863

76. 3-hydroxyacyl-CoA ((R)-3-hydroxybutanoyl-CoA) (ECOAH1R), EC 4.2.1.55
   (R)-3-hydroxybutanoyl-CoA(4-) ⇌ crotonoyl-CoA(4-) + H2O  (cytosol)
   Genes: Eggerthella_lenta_DSM11863.CDS.1840 or Eggerthella_lenta_DSM11863.CDS.1840_CDS
   MetaNetX MNXR154

77. 3-hydroxyacyl-CoA dehydratase (3-hydroxyisobutyryl-CoA) (ECOAH12), EC 4.2.1.17
   2-Methylprop-2-enoyl-CoA + H2O → (S)-3-Hydroxyisobutyryl-CoA  (cytosol)
   Genes: Eggerthella_lenta_DSM11863.CDS.1755_CDS or Eggerthella_lenta_DSM11863.CDS.2410_CDS or Eggerthella_lenta_DSM11863.CDS.2410 or Eggerthella_lenta_DSM11863.CDS.1755
   MetaNetX MNXR32870

78. 3-hydroxyacyl-CoA dehydratase (3-hydroxyoctanoyl-CoA) (ECOAH3), EC 4.2.1.17
   (S)-3-Hydroxyoctanoyl-CoA ⇌ H2O + trans-Oct-2-enoyl-CoA  (cytosol)
   Genes: Eggerthella_lenta_DSM11863.CDS.1755_CDS or Eggerthella_lenta_DSM11863.CDS.2410 or Eggerthella_lenta_DSM11863.CDS.2410_CDS or Eggerthella_lenta_DSM11863.CDS.1755
   MetaNetX MNXR1867

79. 3-hydroxyacyl-CoA dehydratase (3-hydroxydecanoyl-CoA) (ECOAH4), EC 4.2.1.17
   (S)-3-Hydroxydecanoyl-CoA ⇌ trans-Dec-2-enoyl-CoA + H2O  (cytosol)
   Genes: Eggerthella_lenta_DSM11863.CDS.2410_CDS or Eggerthella_lenta_DSM11863.CDS.2410 or Eggerthella_lenta_DSM11863.CDS.1755 or Eggerthella_lenta_DSM11863.CDS.1755_CDS
   MetaNetX MNXR1868

80. 3-hydroxyacyl-CoA dehydratase (3-hydroxydodecanoyl-CoA) (ECOAH5), EC 4.2.1.17
   (S)-3-Hydroxydodecanoyl-CoA ⇌ trans-Dodec-2-enoyl-CoA + H2O  (cytosol)
   Genes: Eggerthella_lenta_DSM11863.CDS.1755_CDS or Eggerthella_lenta_DSM11863.CDS.2410 or Eggerthella_lenta_DSM11863.CDS.2410_CDS or Eggerthella_lenta_DSM11863.CDS.1755
   MetaNetX MNXR1869

81. 3-hydroxyacyl-CoA dehydratase (3-hydroxytetradecanoyl-CoA) (ECOAH6), EC 4.2.1.17
   (S)-3-Hydroxytetradecanoyl-CoA ⇌ H2O + trans-Tetradec-2-enoyl-CoA  (cytosol)
   Genes: Eggerthella_lenta_DSM11863.CDS.1755_CDS or Eggerthella_lenta_DSM11863.CDS.2410 or Eggerthella_lenta_DSM11863.CDS.2410_CDS or Eggerthella_lenta_DSM11863.CDS.1755
   MetaNetX MNXR1870

82. 3-hydroxyacyl-CoA dehydratase (3-hydroxyhexadecanoyl-CoA) (ECOAH7), EC 4.2.1.17
   (S)-3-Hydroxyhexadecanoyl-CoA ⇌ H2O + trans-Hexadec-2-enoyl-CoA  (cytosol)
   Genes: Eggerthella_lenta_DSM11863.CDS.2410_CDS or Eggerthella_lenta_DSM11863.CDS.2410 or Eggerthella_lenta_DSM11863.CDS.1755 or Eggerthella_lenta_DSM11863.CDS.1755_CDS
   MetaNetX MNXR1871

83. 2-Methylprop-2-enoyl-CoA (2-Methylbut-2-enoyl-CoA) (ECOAH9), EC 4.2.1.17
   2-methylcrotonoyl-CoA(4-) + H2O ⇌ (2S,3S)-3-hydroxy-2-methylbutanoyl-CoA(4-)  (cytosol)
   Genes: Eggerthella_lenta_DSM11863.CDS.1755 or Eggerthella_lenta_DSM11863.CDS.2410_CDS or Eggerthella_lenta_DSM11863.CDS.2410 or Eggerthella_lenta_DSM11863.CDS.1755_CDS
   MetaNetX MNXR1873

84. Fatty-Acid- Coenzyme A Ligase (Tetradecanoate) (FACOAL140i), EC 6.2.1.3
   ATP + CoA + tetradecanoate (n-C14:0) → AMP + Diphosphate + Tetradecanoyl-CoA (n-C14:0CoA)  (cytosol)
   Genes: Eggerthella_lenta_DSM11863.CDS.1764_CDS or Eggerthella_lenta_DSM11863.CDS.2409_CDS or Eggerthella_lenta_DSM11863.CDS.1739 or Eggerthella_lenta_DSM11863.CDS.1839 or Eggerthella_lenta_DSM11863.CDS.1839_CDS or Eggerthella_lenta_DSM11863.CDS.1764 or Eggerthella_lenta_DSM11863.CDS.2409 or Eggerthella_lenta_DSM11863.CDS.1739_CDS

85. C160 Fatty Acid Activation (FACOAL160i), EC 6.2.1.3
   ATP + CoA + Hexadecanoate (n-C16:0) → AMP + Palmitoyl-CoA (n-C16:0CoA) + Diphosphate  (cytosol)
   Genes: Eggerthella_lenta_DSM11863.CDS.1764 or Eggerthella_lenta_DSM11863.CDS.2409 or Eggerthella_lenta_DSM11863.CDS.1739_CDS or Eggerthella_lenta_DSM11863.CDS.1839 or Eggerthella_lenta_DSM11863.CDS.1839_CDS or Eggerthella_lenta_DSM11863.CDS.2409_CDS or Eggerthella_lenta_DSM11863.CDS.1739 or Eggerthella_lenta_DSM11863.CDS.1764_CDS

86. Fatty-Acid- Coenzyme A Ligase (Hexadecenoate) (FACOAL161)
   ATP + CoA + Hexadecenoate (n-C16:1) ⇌ AMP + Hexadecenoyl-CoA (n-C16:1CoA) + Diphosphate  (cytosol)
   Genes: Eggerthella_lenta_DSM11863.CDS.1764_CDS or Eggerthella_lenta_DSM11863.CDS.1739 or Eggerthella_lenta_DSM11863.CDS.2409_CDS or Eggerthella_lenta_DSM11863.CDS.1839_CDS or Eggerthella_lenta_DSM11863.CDS.1839 or Eggerthella_lenta_DSM11863.CDS.1739_CDS or Eggerthella_lenta_DSM11863.CDS.1764 or Eggerthella_lenta_DSM11863.CDS.2409
   MetaNetX MNXR99156

87. C180 Fatty Acid Activation (FACOAL180i), EC 6.2.1.3
   ATP + CoA + octadecanoate (n-C18:0) → AMP + Diphosphate + Stearoyl-CoA (n-C18:0CoA)  (cytosol)
   Genes: Eggerthella_lenta_DSM11863.CDS.1764_CDS or Eggerthella_lenta_DSM11863.CDS.2409_CDS or Eggerthella_lenta_DSM11863.CDS.1739 or Eggerthella_lenta_DSM11863.CDS.1839 or Eggerthella_lenta_DSM11863.CDS.1839_CDS or Eggerthella_lenta_DSM11863.CDS.1764 or Eggerthella_lenta_DSM11863.CDS.2409 or Eggerthella_lenta_DSM11863.CDS.1739_CDS

88. C181 Fatty Acid Activation (FACOAL181i), EC 6.2.1.3
   ATP + CoA + octadecenoate (n-C18:1) → AMP + Octadecenoyl-CoA (n-C18:1CoA) + Diphosphate  (cytosol)
   Genes: Eggerthella_lenta_DSM11863.CDS.1839 or Eggerthella_lenta_DSM11863.CDS.1839_CDS or Eggerthella_lenta_DSM11863.CDS.2409 or Eggerthella_lenta_DSM11863.CDS.1764 or Eggerthella_lenta_DSM11863.CDS.1739_CDS or Eggerthella_lenta_DSM11863.CDS.1764_CDS or Eggerthella_lenta_DSM11863.CDS.2409_CDS or Eggerthella_lenta_DSM11863.CDS.1739

89. fatty-acid--CoA ligase (ANTEISO15) (FACOALAI15), EC 6.2.1.3
   ATP + CoA + Fatty acid (Anteiso-C15:0) ⇌ fa4coa,Anteiso-C15:0 CoA Anteisopentadecanoyl-CoA + AMP + Diphosphate  (cytosol)
   Genes: Eggerthella_lenta_DSM11863.CDS.1764_CDS or Eggerthella_lenta_DSM11863.CDS.1739 or Eggerthella_lenta_DSM11863.CDS.2409_CDS or Eggerthella_lenta_DSM11863.CDS.1839_CDS or Eggerthella_lenta_DSM11863.CDS.1839 or Eggerthella_lenta_DSM11863.CDS.1739_CDS or Eggerthella_lenta_DSM11863.CDS.2409 or Eggerthella_lenta_DSM11863.CDS.1764
   MetaNetX MNXR27602

90. fatty-acid--CoA ligase (ANTEISO17) (FACOALAI17), EC 6.2.1.3
   ATP + CoA + Fatty acid (Anteiso-C17:0) ⇌ fa12coa,Anteiso-C17:0 CoA Anteisoheptadecanoyl-CoA + AMP + Diphosphate  (cytosol)
   Genes: Eggerthella_lenta_DSM11863.CDS.1739_CDS or Eggerthella_lenta_DSM11863.CDS.2409 or Eggerthella_lenta_DSM11863.CDS.1764 or Eggerthella_lenta_DSM11863.CDS.1839_CDS or Eggerthella_lenta_DSM11863.CDS.1839 or Eggerthella_lenta_DSM11863.CDS.1739 or Eggerthella_lenta_DSM11863.CDS.2409_CDS or Eggerthella_lenta_DSM11863.CDS.1764_CDS
   MetaNetX MNXR27605

91. fatty-acid--CoA ligase (ISO14) (FACOALI14), EC 6.2.1.3
   ATP + CoA + Fatty acid (Iso-C14:0) ⇌ AMP + fa1coa,Iso-C14:0 CoA Isotetradecanoyl-CoA + Diphosphate  (cytosol)
   Genes: Eggerthella_lenta_DSM11863.CDS.1764_CDS or Eggerthella_lenta_DSM11863.CDS.1739 or Eggerthella_lenta_DSM11863.CDS.2409_CDS or Eggerthella_lenta_DSM11863.CDS.1839_CDS or Eggerthella_lenta_DSM11863.CDS.1839 or Eggerthella_lenta_DSM11863.CDS.1739_CDS or Eggerthella_lenta_DSM11863.CDS.2409 or Eggerthella_lenta_DSM11863.CDS.1764
   MetaNetX MNXR27601

92. fatty-acid--CoA ligase (ISO15) (FACOALI15), EC 6.2.1.3
   ATP + CoA + Fatty acid (Iso-C15:0) ⇌ AMP + fa3coa,Iso-C15:0 CoA Isopentadecanoyl-CoA + Diphosphate  (cytosol)
   Genes: Eggerthella_lenta_DSM11863.CDS.1739_CDS or Eggerthella_lenta_DSM11863.CDS.1764 or Eggerthella_lenta_DSM11863.CDS.2409 or Eggerthella_lenta_DSM11863.CDS.1839_CDS or Eggerthella_lenta_DSM11863.CDS.1839 or Eggerthella_lenta_DSM11863.CDS.1739 or Eggerthella_lenta_DSM11863.CDS.2409_CDS or Eggerthella_lenta_DSM11863.CDS.1764_CDS
   MetaNetX MNXR27603

93. fatty-acid--CoA ligase (ISO16) (FACOALI16), EC 6.2.1.3
   ATP + CoA + Fatty acid (iso-C16:0) ⇌ AMP + fa6coa,Iso-C16:0 CoA Isohexadecanoyl-CoA + Diphosphate  (cytosol)
   Genes: Eggerthella_lenta_DSM11863.CDS.1764 or Eggerthella_lenta_DSM11863.CDS.2409 or Eggerthella_lenta_DSM11863.CDS.1739_CDS or Eggerthella_lenta_DSM11863.CDS.1839 or Eggerthella_lenta_DSM11863.CDS.1839_CDS or Eggerthella_lenta_DSM11863.CDS.2409_CDS or Eggerthella_lenta_DSM11863.CDS.1739 or Eggerthella_lenta_DSM11863.CDS.1764_CDS
   MetaNetX MNXR27604

94. fatty-acid--CoA ligase (ISO17) (FACOALI17), EC 6.2.1.3
   ATP + CoA + Fatty acid (Iso-C17:0) ⇌ AMP + fa11coa, Iso-C17:0 CoA Isoheptadecanoyl-CoA + Diphosphate  (cytosol)
   Genes: Eggerthella_lenta_DSM11863.CDS.1739 or Eggerthella_lenta_DSM11863.CDS.2409_CDS or Eggerthella_lenta_DSM11863.CDS.1764_CDS or Eggerthella_lenta_DSM11863.CDS.1739_CDS or Eggerthella_lenta_DSM11863.CDS.1764 or Eggerthella_lenta_DSM11863.CDS.2409 or Eggerthella_lenta_DSM11863.CDS.1839_CDS or Eggerthella_lenta_DSM11863.CDS.1839
   MetaNetX MNXR27606

95. beta-ketoacyl-ACP synthase (KAS14), EC 2.3.1.41
   Acetyl-ACP + H+ + Malonyl-[acyl-carrier protein] → acyl carrier protein + Acetoacetyl-ACP + CO2  (cytosol)
   Genes: ((Eggerthella_lenta_DSM11863.CDS.2418 or Eggerthella_lenta_DSM11863.CDS.2418_CDS) and (Eggerthella_lenta_DSM11863.CDS.1557_CDS or Eggerthella_lenta_DSM11863.CDS.1557)) or (Eggerthella_lenta_DSM11863.CDS.1596_CDS or Eggerthella_lenta_DSM11863.CDS.1596)
   MetaNetX MNXR83172

96. 3-oxoacyl-[acyl-carrier-protein] reductase (n-C4:0) (3OAR40), EC 1.1.1.100
   Acetoacetyl-ACP + H+ + NADPH ⇌ (3R)-3-Hydroxyacyl-[acyl-carrier protein] + NADP+  (cytosol)
   Genes: Eggerthella_lenta_DSM11863.CDS.1556 or Eggerthella_lenta_DSM11863.CDS.2334_CDS or Eggerthella_lenta_DSM11863.CDS.2334 or Eggerthella_lenta_DSM11863.CDS.1556_CDS or Eggerthella_lenta_DSM11863.CDS.12_CDS or Eggerthella_lenta_DSM11863.CDS.12
   MetaNetX MNXR74285